# Protein translocation > endoplasmic reticulum > co-translational insertion system > SRP (signal recognition particle) complex > component SRP19

Organism: Brachypodium distachyon
Source: MapMan bin assignment (PLAZA 5.0)

Genes assigned to this bin (3):
- LOC100822604 (signal recognition particle 19 kDa protein)
- LOC100845655 (signal recognition particle 19 kDa protein)
- LOC100822917 (signal recognition particle 19 kDa protein)

Identifier: 23.3.1.1.1
Parent bin: Protein translocation > endoplasmic reticulum > co-translational insertion system > SRP (signal recognition particle) complex
